Phosphonate and phosphinate metabolism - Fulmarus glacialis (Northern fulmar)
KEGG pathway fga00440
Organism: Fulmarus glacialis (Northern fulmar) (Eukaryotes > Animals > Birds > other Neoaves)
Derived from the reference map by orthology, which does not show that the pathway is active here.
Class: Metabolism > Metabolism of other amino acids

## Reactions
* 2-Aminoethylphosphonate => CMP-2-aminoethylphosphonate. CTP + 2-Aminoethylphosphonate <=> Diphosphate + CMP-2-aminoethylphosphonate (R04247, EC 2.7.7.14). Catalysed by ethanolamine-phosphate cytidylyltransferase: PCYT2 (104075297).
* CMP-2-aminoethylphosphonate => Diacylglyceryl-2-aminoethylphosphonate. CMP-2-aminoethylphosphonate + 1,2-Diacyl-sn-glycerol <=> CMP + Diacylglyceryl-2-aminoethylphosphonate (R04920, EC 2.7.8.1). Catalysed by ethanolaminephosphotransferase: SELENOI (104080756), 104083121; choline/ethanolamine phosphotransferase: CEPT1 (104080722).
* N-Trimethyl-2-aminoethylphosphonate => CMP-N-trimethyl-2-aminoethylphosphonate. CTP + N-Trimethyl-2-aminoethylphosphonate <=> Diphosphate + CMP-N-trimethyl-2-aminoethylphosphonate (R02590, EC 2.7.7.15). Catalysed by choline-phosphate cytidylyltransferase: PCYT1B (104070759), PCYT1A (104078972).
* CMP-N-trimethyl-2-aminoethylphosphonate => Diacylglyceryl-N-trimethyl-2-aminoethylphosphonate. CMP-N-trimethyl-2-aminoethylphosphonate + 1,2-Diacyl-sn-glycerol <=> CMP + Diacylglyceryl-N-trimethyl-2-aminoethylphosphonate (R04922, EC 2.7.8.2). Catalysed by diacylglycerol cholinephosphotransferase: 104071781; choline/ethanolamine phosphotransferase: CEPT1.
